Pathway: Propanoate metabolism - Nasibacterium caprae ZY210820
KEGG pathway ncap00640
Organism: Nasibacterium caprae ZY210820
Derived from the reference map by orthology, which does not show that the pathway is active here.
Only part of this genome's gene assignments is listed here.
Class: Metabolism > Carbohydrate metabolism

Reactions:
  (2S,3R)-3-Hydroxybutane-1,2,3-tricarboxylate <=> Succinate. (2S,3R)-3-Hydroxybutane-1,2,3-tricarboxylate <=> Pyruvate + Succinate (R00409, EC 4.1.3.30). Catalysed by methylisocitrate lyase: prpB (LU301_11955).
  Enzyme N6-(dihydrolipoyl)lysine => Enzyme N6-(lipoyl)lysine. Enzyme N6-(dihydrolipoyl)lysine + NAD+ <=> Enzyme N6-(lipoyl)lysine + NADH + H+ (R07618, EC 1.8.1.4). Catalysed by dihydrolipoyl dehydrogenase: lpdA (LU301_03350).
  Acetyl-CoA => Malonyl-CoA. ATP + Acetyl-CoA + HCO3- <=> ADP + Orthophosphate + Malonyl-CoA (R00742, EC 6.4.1.2). Catalysed by acetyl-CoA carboxylase, biotin carboxylase subunit: accC (LU301_05170).
